N(7)-methylguanine-tRNA biosynthesis in Neorhizobium galegae bv. orientalis str. HAMBI 540

Class: tRNA modification. Proteins placed by automatic annotation (unreviewed entries).

Member: tRNA (guanine(46)-N(7))-methyltransferase (EC 2.1.1.33). Genes: trmB (RG540_CH00470, A0A068SM81)
  guanosine(46) in tRNA + S-adenosyl-L-methionine = N(7)-methylguanosine(46) in tRNA + S-adenosyl-L-homocysteine [RHEA:42708]
